Phytohormone action > ethylene > perception and signal transduction > receptor regulatory factor (RTE/RTH)
Avicennia marina, MapMan bin assignment (PLAZA 5.0)

Identifier: 11.5.2.2
Parent bin: Phytohormone action > ethylene > perception and signal transduction

Genes assigned to this bin (3):
- MSTRG.14051
- MSTRG.23269
- MSTRG.1680
